Protein lipoylation via endogenous pathway in Pedobacter antarcticus 4BY

Class: Protein modification. Proteins placed by automatic annotation (unreviewed entries).

Sub-pathway: protein N(6)-(lipoyl)lysine from octanoyl-[acyl-carrier-protein]
Step 1 of 2: lipoyl(octanoyl) transferase (EC 2.3.1.181). Genes: lipB (N180_07265, A0A081PF65)
  octanoyl-[ACP] + L-lysyl-[protein] = N(6)-octanoyl-L-lysyl-[protein] + holo-[ACP] + H(+) [RHEA:17665]
Step 2 of 2: lipoyl synthase (EC 2.8.1.8). Genes: lipA (N180_11385, A0A081PH51)
  [[Fe-S] cluster scaffold protein carrying a second [4Fe-4S](2+) cluster] + N(6)-octanoyl-L-lysyl-[protein] + 2 oxidized [2Fe-2S]-[ferredoxin] + 2 S-adenosyl-L-methionine + 4 H(+) = [[Fe-S] cluster scaffold protein] + N(6)-[(R)-dihydrolipoyl]-L-lysyl-[protein] + 4 Fe(3+) + 2 hydrogen sulfide + 2 5'-deoxyadenosine + 2 L-methionine + 2 reduced [2Fe-2S]-[ferredoxin] [RHEA:16585]
